D-alanine biosynthesis in Desulfovibrio legallii

Class: Amino-acid biosynthesis. Proteins placed by automatic annotation (unreviewed entries).

Sub-pathway: D-alanine from L-alanine
Step 1 of 1: alanine racemase (EC 5.1.1.1). Genes: SAMN05192586_10964 (A0A1G7MPC7), alr (EB812_10345, A0A6H3F9H0)
  L-alanine = D-alanine [RHEA:20249]
